Organism: Anthoceros agrestis
Source: MapMan bin assignment (PLAZA 5.0)

Genes assigned to this bin (1):
- AagrBONN_evm.TU.Sc2ySwM_117.701

MapMan bin: Cell cycle organisation > cell cycle control > cyclin-dependent regulation > cyclin-dependent protein kinase complex > scaffolding component CKS
Identifier: 13.1.1.2.8
Parent bin: Cell cycle organisation > cell cycle control > cyclin-dependent regulation > cyclin-dependent protein kinase complex
